A KEGG organism pathway
Organism: Bubalus kerabau (carabao) (Eukaryotes > Animals > Mammals > Artiodactyla)
Derived from the reference map by orthology, which does not show that the pathway is active here.
Only part of this genome's gene assignments is listed here.

Genes:
* CSNK2B (129645735): casein kinase II subunit beta [K03115]
* POP5 (129630348): ribonuclease P/MRP protein subunit POP5 [K03537; EC 3.1.26.5]
* POP4 (129631495): ribonuclease P protein subunit POP4 [K03538; EC 3.1.26.5]
* DROSHA (129633196): ribonuclease III [K03685; EC 3.1.26.3]
* GTPBP4 (129625622): nucleolar GTP-binding protein [K06943]
* RIOK1 (129645400): RIO kinase 1 [K07178; EC 2.7.11.1]
* RIOK2 (129640184): RIO kinase 2 [K07179; EC 2.7.11.1]
* NMD3 (129643942): 60S ribosomal export protein NMD3 [K07562]
* NHP2 (129630970): H/ACA ribonucleoprotein complex subunit 2 [K11129]
* DKC1 (129639064): H/ACA ribonucleoprotein complex subunit 4 [K11131; EC 5.4.99.-]
* NOB1 (129632053): RNA-binding protein NOB1 [K11883]
* XRN1 (129644093): 5'-3' exoribonuclease 1 [K12618; EC 3.1.13.-]
* XRN2 (129625583): 5'-3' exoribonuclease 2 [K12619; EC 3.1.13.-]
* SNU13 (129641727): U4/U6 small nuclear ribonucleoprotein SNU13 [K12845]
* REXO2 (129628655): oligoribonuclease [K13288; EC 3.1.-.-]
* NXT1 (129625590): NTF2-related export protein 1/2 [K14285]
* NXT2 (129638587): NTF2-related export protein 1/2 [K14285]
* XPO1 (129623210): exportin-1 [K14290]
* RPP25 (129634206): ribonucleases P/MRP protein subunit RPP25 [K14525; EC 3.1.26.5]
* RPP25L (129651665): ribonucleases P/MRP protein subunit RPP25 [K14525; EC 3.1.26.5]
* POP7 (129637214): ribonuclease P/MRP protein subunit RPP20 [K14527; EC 3.1.26.5]
* RPP40 (129645390): ribonucleases P/MRP protein subunit RPP40 [K14530; EC 3.1.26.5]
* EFL1 (129633992): ribosome assembly protein 1 [K14536; EC 3.6.5.-]
* GNL2 (129655670): nuclear GTP-binding protein [K14537]
* LSG1 (129643704): large subunit GTPase 1 [K14539; EC 3.6.1.-]
* NOL6 (129650411): U3 small nucleolar RNA-associated protein 22 [K14544]
* RRP7A (129641373): ribosomal RNA-processing protein 7 [K14545]
* WDR43 (129623316): U3 small nucleolar RNA-associated protein 5 [K14546]
* UTP4 (129632535): U3 small nucleolar RNA-associated protein 4 [K14548]
* UTP15 (129633375): U3 small nucleolar RNA-associated protein 15 [K14549]
* WDR75 (129646165): NET1-associated nuclear protein 1 (U3 small nucleolar RNA-associated protein 17) [K14552]
* UTP18 (129649161): U3 small nucleolar RNA-associated protein 18 [K14553]
* WDR36 (129641169): U3 small nucleolar RNA-associated protein 21 [K14554]
* TBL3 (129637626): U3 small nucleolar RNA-associated protein 13 [K14555]
* WDR3 (129654861): U3 small nucleolar RNA-associated protein 12 [K14556]
* MPHOSPH10 (129634164): U3 small nucleolar RNA-associated protein MPP10 [K14559]
* IMP3 (129634205): U3 small nucleolar ribonucleoprotein protein IMP3 [K14560]
* FBL (129632030): rRNA 2'-O-methyltransferase fibrillarin [K14563; EC 2.1.1.-]
* FBLL1 (129638191): rRNA 2'-O-methyltransferase fibrillarin [K14563; EC 2.1.1.-]
* NOP56 (129625698): nucleolar protein 56 [K14564]
* NOP58 (129646649): nucleolar protein 58 [K14565]
* FCF1 (129621800): U3 small nucleolar RNA-associated protein 24 [K14566]
* 129634266: U3 small nucleolar RNA-associated protein 14 [K14567]
* UTP14A (129638946): U3 small nucleolar RNA-associated protein 14 [K14567]
* BMS1 (129658418): ribosome biogenesis protein BMS1 [K14569]
* REXO1 (129632067): RNA exonuclease [K14570; EC 3.1.-.-]
* REXO5 (129638061): RNA exonuclease [K14570; EC 3.1.-.-]
* NVL (129652892): ribosome biogenesis ATPase [K14571]
* RBM28 (129659466): nucleolar protein 4 [K14573]
* SBDS (129637534): ribosome maturation protein SDO1 [K14574]
* AFG2A (129630164): ATPase family gene 2 protein homolog A [K14575]
* AK6 (129633243): adenylate kinase [K18532; EC 2.7.4.3]

Name of this pathway: Ribosome biogenesis in eukaryotes - Bubalus kerabau (carabao)
KEGG pathway bke03008
Class: Genetic Information Processing > Translation

Ribosomes are the cellular factories responsible for making proteins. In eukaryotes, ribosome biogenesis involves the production and correct assembly of four rRNAs and about 80 ribosomal proteins. It requires hundreds of factors not present in the mature particle. In the absence of these proteins, ribosome biogenesis is stalled and cell growth is terminated even under optimal growth conditions. The primary pre-rRNA transcript is assembled into the 90S pre-ribosome, which contains both 40S and 60S assembly factors. Within this complex, the pre-rRNA is cleaved. pre-60S ribosomes are subjected to several sequential processing steps in the nucleoplasm involving numerous assembly intermediates before it is exported to the cytoplasm and matured into the 60S ribosomal subunit. The pre-40S ribosome is matured to the small ribosomal subunit in the cytoplasm by cleavage.
